Medium-chain specific acyl-CoA dehydrogenase, mitochondrial (ACADM, UniProt A7LFV4)

Organism: Bos taurus
EC: 1.3.8.7
Copies in the complex: 4

Reactions catalysed
Hexanoyl-CoA + electron-transfer flavoprotein => (2E)-Hexenoyl-CoA + Reduced electron-transfer flavoprotein
Butyryl-CoA + electron-transfer flavoprotein <=> Crotonoyl-CoA + Reduced electron-transfer flavoprotein
Palmityl-CoA + electron-transfer flavoprotein => (2E)-Hexadecenoyl-CoA + Reduced electron-transfer flavoprotein
Tetradecanoyl-CoA  + electron-transfer flavoprotein => (2E)-Tetradecenoyl-CoA + Reduced electron-transfer flavoprotein
Lauroyl-CoA + electron-transfer flavoprotein => (2E)-Tetradecenoyl-CoA + Reduced electron-transfer flavoprotein
Decanoyl-CoA + electron-transfer flavoprotein => (2E)-Decenoyl-CoA + Reduced electron-transfer flavoprotein
Octanoyl-CoA + electron-transfer flavoprotein => (2E)-Octenoyl-CoA + Reduced electron-transfer flavoprotein
Isovaleryl-CoA + electron-transfer flavoprotein <=> 3-Methylcrotonyl-CoA + Reduced electron-transfer flavoprotein
Isobutyryl-CoA + electron-transfer flavoprotein <=> Methacrylyl-CoA + Reduced electron-transfer flavoprotein
2-Methylbutyryl-CoA + electron-transfer flavoprotein <=> Tiglyl-CoA + Reduced electron-transfer flavoprotein
Acrylyl-CoA + electron-transfer flavoprotein <=> Propionyl-CoA + Reduced electron-transfer flavoprotein
Lauroyl-CoA + electron-transfer flavoprotein => (2E)-Dodecenoyl-CoA + Reduced electron-transfer flavoprotein

Function
Acyl-CoA dehydrogenase specific for acyl chain lengths of 4 to 16 that catalyzes the initial step of fatty acid beta-oxidation. Utilizes the electron transfer flavoprotein (ETF) as an electron acceptor to transfer electrons to the main mitochondrial respiratory chain via ETF-ubiquinone oxidoreductase (ETF dehydrogenase).